# Taurine and hypotaurine metabolism - Mycobacteroides immunogenum
KEGG pathway miz00430
Organism: Mycobacteroides immunogenum (Prokaryotes > Bacteria > Actinomycetota > Mycobacteroides)
Derived from the reference map by orthology, which does not show that the pathway is active here.
Class: Metabolism > Metabolism of other amino acids

## Phosphate acetyltransferase-acetate kinase pathway, acetyl-CoA => acetate (module M00579, complete in this genome)
1) Acetyl-CoA <=> Acetyl phosphate. Acetyl-CoA + Orthophosphate <=> CoA + Acetyl phosphate (R00230, EC 2.3.1.8). Catalysed by phosphate acetyltransferase: BAB75_24200.
2) Acetyl phosphate <=> Acetate. ATP + Acetate <=> ADP + Acetyl phosphate (R00315, EC 2.7.2.1). Catalysed by acetate kinase: BAB75_24195.

## Further reactions
  L-Cysteate => Taurine. L-Cysteate <=> Taurine + CO2 (R01682, EC 4.1.1.15). Catalysed by glutamate decarboxylase: BAB75_21325.
  2-Oxoglutarate + Taurine => L-Glutamate + Sulfoacetaldehyde. Taurine + 2-Oxoglutarate <=> Sulfoacetaldehyde + L-Glutamate (R01684, EC 2.6.1.55). Catalysed by taurine---2-oxoglutarate transaminase: BAB75_09195.
  L-Glutamate => 2-Oxoglutarate. L-Glutamate + NAD+ + H2O <=> 2-Oxoglutarate + Ammonia + NADH + H+ (R00243, EC 1.4.1.2). Catalysed by glutamate dehydrogenase: BAB75_08485.
  Taurine => 5-L-Glutamyl-taurine. (5-L-Glutamyl)-peptide + Taurine <=> Peptide + 5-L-Glutamyl-taurine (R01687, EC 2.3.2.2). Catalysed by gamma-glutamyltranspeptidase / glutathione hydrolase: BAB75_15055.
  L-Alanine <=> Pyruvate. L-Alanine + NAD+ + H2O <=> Pyruvate + Ammonia + NADH + H+ (R00396, EC 1.4.1.1). Catalysed by alanine dehydrogenase: BAB75_16670.
  3-Sulfino-L-alanine => Hypotaurine. 3-Sulfino-L-alanine <=> Hypotaurine + CO2 (R02466, EC 4.1.1.15). Catalysed by glutamate decarboxylase: BAB75_21325.

## Compounds on the reference map, across all species
Pyruvate; Acetyl-CoA; L-Glutamate; 2-Oxoglutarate; Acetate; L-Alanine; Acetaldehyde; Sulfite; L-Cysteine; Acetyl phosphate; Taurine; L-Cysteate; Hypotaurine; Sulfoacetaldehyde; 3-Sulfino-L-alanine; Cysteamine; Taurocyamine; N-Phosphotaurocyamine; Taurocholate; 2-Hydroxyethanesulfonate; 5-L-Glutamyl-taurine; Aminoacetaldehyde; Sulfoacetate; Sulfoacetyl-CoA

## Modules complete in this genome
  Phosphate acetyltransferase-acetate kinase pathway, acetyl-CoA => acetate (M00579)

## Related pathways
  Cysteine and methionine metabolism; Cyanoamino acid metabolism; Glutathione metabolism; Pyruvate metabolism; Sulfur metabolism
